Target: Tra2a
Organism: Mus musculus (translated from human by orthology)
Evidence: text mining, prediction, high-throughput screens or automatic expansion of pathway diagrams; not curated as such by hand
Identifier: E9QP00

Text-mined or predicted regulation:
Transcription factors without a cited paper, each regulates transcription of Tra2a: Ctcf, E2f1, E2f4, Egr1, Ets1, Stat1, Tfap2c [PAZAR, DoRothEA confidence D]; Ep300, Max [ENCODE-distal]; Foxj2 [HOCOMOCO, ReMap, DoRothEA confidence C]; Zbtb33 [ReMap, DoRothEA confidence D]